Organism: Mus musculus
Source: Rat Genome Database disease ontology annotations
Evidence codes: ISO sequence orthology

Genes annotated directly (1):
- Calr3 (calreticulin 3): ISO from ClinVar PMID:25741868

Disease: FAMILIAL HYPERTROPHIC CARDIOMYOPATHY 19
Identifier: DOID:9001172
Synonyms: cardiomyopathy familial hypertrophic 19; CMH19
Parent terms: is a familial hypertrophic cardiomyopathy
